# Vancomycin resistance - Paenibacillus mucilaginosus KNP414
KEGG pathway pms01502
Organism: Paenibacillus mucilaginosus KNP414 (Prokaryotes > Bacteria > Bacilli > Paenibacillus)
Derived from the reference map by orthology, which does not show that the pathway is active here.
Class: Human Diseases > Drug resistance: antimicrobial

Vancomycin (VCM) is a glycopeptide antibiotic agent that inhibits the synthesis of peptidolgycan in the production of bacterial cell walls. It is active in most Gram-positive bacteria and acts by binding to the D-Ala-D-Ala C-terminus of pentapeptide, thus blocking the addition of subunits to the peptidoglycan backbone. The resistance to VCM was first described among enterococci in the late 1980s in Europe. Subsequently, vancomycin-resistant enteococci (VRE) have been observed in many countries. The genes encoding resistance are carried on plasmids that can tranfer themselves from cell to cell and on tranponsons that can jump from plamids to the chromosome. Up to now, at least six resistance operon types are characterized, namely VanA, VanB, VanC, VanD, VanE and VanG. The VanA and VanB operons are detected on plasmids or in the chromosome, whereas the rest are found in the chromosome. In addition, Streptomyces, which is non-pathogenic, non-glycopeptide-producing actinomycete, also shows high-level resistance to VCM. In Streptomyces, novel genes (vanK and vanJ) are characterized with no counterparts found in the resistance clusters of pathogenic bacteria. The expression of vancomycin resistance pathway is induced by the VanS-VanR two component system, and D-Ala-D-Lac or D-Ala-D-Ser dipsipeptides are formed in place of D-Ala-D-Ala dipeptide. Thus, VCM cannot bind to pentadepsipeptide[D-Lac] or pentadepsipeptide[D-Ser]. The D-Ala-D-Lac variation shows high levels of resistance to VCM, especially in VanA type, wheras the D-Ala-D-Ser variation shows low levels of resistance. The modified pepidoglycan can interact with cross-linking enzymes (PBPs), thus cell wall is successfully formed.

[Genes]
- ddlB (KNP414_00548): DdlB [K01921; EC 6.3.2.4]
- KNP414_00640: alanine racemase [K01775; EC 5.1.1.1]
- KNP414_03279: alanine racemase [K01775; EC 5.1.1.1]
- KNP414_04068: UDP-N-acetylmuramoylalanyl-D-glutamyl-2,6-diaminopimelate--D-alanyl-D-alanyl ligase [K01929; EC 6.3.2.10]
- KNP414_04067: phospho-N-acetylmuramoyl-pentapeptide-transferase [K01000; EC 2.7.8.13]
- murG (KNP414_04064): MurG [K02563; EC 2.4.1.227]
- KNP414_06970: peptidase M15B and M15C DD-carboxypeptidase VanY/endolysin [K07260; EC 3.4.17.14]
- KNP414_01481: hypothetical protein [K18346]
- KNP414_06625: Vancomycin B-type resistance protein vanW [K18346]
